RNA processing > ribonuclease activities > RNA-dependent RNase P complex
Olea europaea, MapMan bin assignment (PLAZA 5.0)

Identifier: 16.6.3
Parent bin: RNA processing > ribonuclease activities
Child terms with annotated genes: RNA processing > ribonuclease activities > RNA-dependent RNase P complex > component POP1 (1); RNA processing > ribonuclease activities > RNA-dependent RNase P complex > component RPP30/POP2 (1); RNA processing > ribonuclease activities > RNA-dependent RNase P complex > component RPP38/POP3 (1); RNA processing > ribonuclease activities > RNA-dependent RNase P complex > component RPP29/POP4 (2); RNA processing > ribonuclease activities > RNA-dependent RNase P complex > component RPP14/POP5 (2); RNA processing > ribonuclease activities > RNA-dependent RNase P complex > component RPP25/POP6 or RPP20/POP7 (7); RNA processing > ribonuclease activities > RNA-dependent RNase P complex > component RPP21 (3)

RNA processing > ribonuclease activities > RNA-dependent RNase P complex > component POP1 (1):
Oeu049922.1

RNA processing > ribonuclease activities > RNA-dependent RNase P complex > component RPP30/POP2 (1):
Oeu058515.3

RNA processing > ribonuclease activities > RNA-dependent RNase P complex > component RPP38/POP3 (1):
Oeu031543.1

RNA processing > ribonuclease activities > RNA-dependent RNase P complex > component RPP29/POP4 (2):
- Oeu029421.1
- Oeu060085.1

RNA processing > ribonuclease activities > RNA-dependent RNase P complex > component RPP14/POP5 (2):
Oeu029325.1, Oeu055421.1

RNA processing > ribonuclease activities > RNA-dependent RNase P complex > component RPP25/POP6 or RPP20/POP7 (7):
Oeu007376.2, Oeu015905.1, Oeu018504.1, Oeu024036.1, Oeu026125.1, Oeu026861.1, Oeu051148.1

RNA processing > ribonuclease activities > RNA-dependent RNase P complex > component RPP21 (3):
Oeu009155.1 Oeu009158.1 Oeu020615.1
